L-methionine biosynthesis via de novo pathway in Amantichitinum ursilacus

Class: Amino-acid biosynthesis. Proteins placed by automatic annotation (unreviewed entries).

Sub-pathway: L-homoserine from L-aspartate
Step 1 of 3: aspartate kinase (EC 2.7.2.4). Genes: ask (WG78_07350, A0A0N0XJR9)
  L-aspartate + ATP = 4-phospho-L-aspartate + ADP [RHEA:23776]
Step 2 of 3: aspartate-semialdehyde dehydrogenase (EC 1.2.1.11). Genes: asd (WG78_05260, A0A0N0XKB3)
  L-aspartate 4-semialdehyde + phosphate + NADP(+) = 4-phospho-L-aspartate + NADPH + H(+) [RHEA:24284]

Sub-pathway: O-succinyl-L-homoserine from L-homoserine
Step 1 of 1: homoserine O-succinyltransferase (EC 2.3.1.46). Genes: metX (WG78_13215, A0A0N0GMR7)
  L-homoserine + succinyl-CoA = O-succinyl-L-homoserine + CoA [RHEA:22008]

Sub-pathway: L-homocysteine from O-succinyl-L-homoserine
Step 1 of 1. Genes: metZ (WG78_12975, A0A0N0XIX4)
  O-succinyl-L-homoserine + hydrogen sulfide = L-homocysteine + succinate [RHEA:27826]

Sub-pathway: L-methionine from L-homocysteine (MetE route)
Step 1 of 1: 5-methyltetrahydropteroyltriglutamate--homocysteine S-methyltransferase (EC 2.1.1.14). Genes: metE (WG78_06620, A0A0N0GQ52)
  5-methyltetrahydropteroyltri-L-glutamate + L-homocysteine = tetrahydropteroyltri-L-glutamate + L-methionine [RHEA:21196]

Sub-pathway: L-methionine from L-homocysteine (MetH route)
Step 1 of 1: methionine synthase (EC 2.1.1.13). Genes: metH (WG78_13525, A0A0N0XHU7)
  (6S)-5-methyl-5,6,7,8-tetrahydrofolate + L-homocysteine = (6S)-5,6,7,8-tetrahydrofolate + L-methionine [RHEA:11172]

Not placed at a step:
Other members. Genes: hom (WG78_08965, A0A0N1JSU0)
